# Vancomycin resistance - Lelliottia jeotgali
KEGG pathway lef01502
Organism: Lelliottia jeotgali (Prokaryotes > Bacteria > Enterobacteria > Lelliottia)
Genes are placed on KEGG's reference pathway by orthology. The organism may not use every step.
Class: Human Diseases > Drug resistance: antimicrobial

Genes:
- LJPFL01_0728: D-alanine--D-alanine ligase
- LJPFL01_0923: D-alanine--D-alanine ligase [K01921; EC 6.3.2.4]
- LJPFL01_0257: Alanine racemase, biosynthetic [K01775; EC 5.1.1.1]
- LJPFL01_2425: Alanine racemase [K01775; EC 5.1.1.1]
- LJPFL01_0722: UDP-N-acetylmuramoylalanyl-D-glutamyl-2,6-diaminopimelate--D-alanyl-D-alanine ligase [K01929; EC 6.3.2.10]
- LJPFL01_0723: Phospho-N-acetylmuramoyl-pentapeptide-transferase [K01000; EC 2.7.8.13]
- LJPFL01_0726: UDP-N-acetylglucosamine--N-acetylmuramyl-(pentapeptide) pyrophosphoryl-undecaprenol N-acetylglucosamine transferase [K02563; EC 2.4.1.227]
